MapMan bin: Cell cycle organisation > germline development > central cell fertilization > regulatory factor (GLAUCE)
Species: Dioscorea dumetorum
Database: MapMan bin assignment (PLAZA 5.0)
Identifier: 13.7.3.1
Parent bin: Cell cycle organisation > germline development > central cell fertilization

Genes assigned to this bin (1):
- DDU739G0619
